guanosine nucleotides degradation I

Organism: Boechera stricta
Source: BstrictaCyc enzyme list, placed on PMN pathways by enzyme name (computationally predicted pathway/genome database)

Identifier: PWY-6607
Pathway class: Guanosine Nucleotide Degradation
Part of: superpathway of guanosine nucleotides degradation (plants)
Evidence in the reference record: computational

Summary (from the reference record of this pathway):
General Background The distinction between nucleoside degradation and salvage is not always straight forward. A general rule is that degradation pathways start with the nucleotide forms and convert them to simpler forms, eventually leading to complete mineralization, while salvage pathways start with either the nucleoside or the free base form, and convert those to the nucleotide forms. Nucleotide recycling is achieved by a combination of both types - a nucleotide is partially degraded via a degradation pathway, but the products are shuttled into a salvage pathway rather then towrds complete mineralization. About This Pathway In most plants, purine nucleotides are completely degraded to CO2 and ammonia via the ureides S-allantoin and allantoate. This degradation proceeds via the intermediates xanthine and urate. The initial step of GMP degradation in this pathway is the conversion of GMP to guanosine, which is degraded to xanthine via xanthosine. A different route from guanosine to xanthine is described in pathway guanosine nucleotides degradation II. Studies in tea leaves and cultured Catharanthus roseus cells showed that guanosine deaminase activity was much higher than that of guanine deaminase, indicating that degradation of GMP via the pathway depicted here is likely to be the major route in this plant. However, the guanosine deaminase enzymatic activity has not been reported from other sources. Regardless of the exact steps leading to its formation, xanthine is converted to urate by xanthine dehydrogenase [PMID 14726515], and the latter is converted to S-allantoin as described in urate degradation to allantoin.

Reaction steps:
1. GMP + H2O => guanosine + phosphate (EC 3.1.3.5; RXN-7609)
   no enzyme is linked to this step in the database
2. H+ + H2O + guanosine => ammonium + xanthosine (EC 3.5.4.15; GUANOSINE-DEAMINASE-RXN)
   no enzyme is linked to this step in the database
3. xanthosine + H2O => D-ribofuranose + xanthine (EC 3.2.2.1; RXN0-363)
   no enzyme is linked to this step in the database
4. xanthine + NAD+ + H2O <=> urate + NADH + H+ (EC 1.17.1.4; RXN0-901)
   enzyme: xanthine:NAD+ oxidoreductase, encoded by Bostr.7867s1348, Bostr.10058s0048, Bostr.17145s0001

Genes (3): Bostr.7867s1348, Bostr.10058s0048, Bostr.17145s0001
